Quinolate metabolism in Buphagus erythrorhynchus

Class: Secondary metabolite metabolism. Proteins placed by automatic annotation (unreviewed entries).

Member: aminocarboxymuconate-semialdehyde decarboxylase (EC 4.1.1.45). Genes: Acmsd (BUPERY_R08128, A0A7L3HCV8)
  (2Z,4Z)-2-amino-3-carboxymuconate 6-semialdehyde + H(+) = 2-aminomuconate 6-semialdehyde + CO2 [RHEA:16557]
